Acetyl-CoA biosynthesis in Allocoleopsis franciscana PCC 7113

Class: Metabolic intermediate biosynthesis. Proteins placed by automatic annotation (unreviewed entries).

Sub-pathway: acetyl-CoA from acetate
Step 1 of 2: acetate kinase (EC 2.7.2.1). Genes: ackA (Mic7113_0149, K9W8G3)
  acetate + ATP = acetyl phosphate + ADP [RHEA:11352]
